5-methoxycarbonylmethyl-2-thiouridine-tRNA biosynthesis in Vitis vinifera

Class: tRNA modification. Proteins placed by automatic annotation (unreviewed entries).

Member: molybdopterin synthase sulfurtransferase (EC 2.8.1.11); molybdopterin-synthase adenylyltransferase (EC 2.7.7.80). Genes: MOCS3 (VIT_19s0090g01020, F6HES6)
  [molybdopterin-synthase sulfur-carrier protein]-C-terminal Gly-Gly-AMP + S-sulfanyl-L-cysteinyl-[cysteine desulfurase] + AH2 = [molybdopterin-synthase sulfur-carrier protein]-C-terminal-Gly-aminoethanethioate + L-cysteinyl-[cysteine desulfurase] + A + AMP + 2 H(+) [RHEA:48612]
  [molybdopterin-synthase sulfur-carrier protein]-C-terminal Gly-Gly + ATP + H(+) = [molybdopterin-synthase sulfur-carrier protein]-C-terminal Gly-Gly-AMP + diphosphate [RHEA:43616]
Member: tRNA carboxymethyluridine synthase (EC 2.3.1.311). Genes: VIT_17s0000g10190 (F6GSF4)
  uridine(34) in tRNA + acetyl-CoA + S-adenosyl-L-methionine + H2O = 5-(carboxymethyl)uridine(34) in tRNA + 5'-deoxyadenosine + L-methionine + CoA + 2 H(+) [RHEA:61020]
Other members. Genes: VIT_13s0067g03400 (D7T496), VIT_08s0007g08560 (D7THW2), VIT_15s0048g01110 (D7U7Q9), NCS6 (VIT_18s0001g00440, E0CQT4), VIT_13s0019g00590 (F6HN85), VIT_14s0006g02810 (F6HSR8), VIT_00s0218g00030 (F6I720), A0A097PMS5
